Urea cycle in Bipolaris victoriae FI3

Class: Nitrogen metabolism. Proteins placed by automatic annotation (unreviewed entries).

Sub-pathway: L-ornithine and urea from L-arginine
Step 1 of 1: arginase (EC 3.5.3.1). Genes: COCVIDRAFT_27925 (W7E571)
  L-arginine + H2O = urea + L-ornithine [RHEA:20569]
